MapMan bin: Lipid metabolism > glycerolipid biosynthesis > phosphatidylethanolamine > lyso-phosphatidylethanolamine acyltransferase (LPEAT)
Species: Musa acuminata
Database: MapMan bin assignment (PLAZA 5.0)
Identifier: 5.2.4.4
Parent bin: Lipid metabolism > glycerolipid biosynthesis > phosphatidylethanolamine

Genes assigned to this bin (3):
- Ma08_g30460
- Ma01_g03020
- Ma07_g18900
